Organism: Halorussus pelagicus RC-68, genome GCF_004087835.1 (Euryarchaeota); 3 of 5 orthologous groups of one pathway present.

- XapA, Purine nucleoside phosphorylase (COG0005; EC 2.4.2.1): EP007_RS10305 (WP_128477573.1, 284 aa)
- Apt, Adenine/guanine phosphoribosyltransferases (COG0503; EC 2.4.2.7): EP007_RS02805 (WP_128476204.1, 181 aa), EP007_RS06095 (WP_128476799.1, 238 aa), EP007_RS11405 (WP_128477772.1, 188 aa)
- Hpt1, Hypoxanthine phosphoribosyltransferase (COG2236; EC  2.4.2.8;EC 2.4.2.22): EP007_RS10315 (WP_128477575.1, 236 aa)
Not found in this genome: DeoD (COG0813), HptA (COG0634)

Pathway or system: Purine salvage.
